Organism: Utricularia gibba
Source: MapMan bin assignment (PLAZA 5.0)

Genes assigned to this bin (2):
- unitig_0.g1031
- unitig_899.g15574

MapMan bin: External stimuli response > light > UV-A/blue light > phototropin-mediated photoperception > phototropin photoreceptor
Identifier: 26.1.2.2.1
Parent bin: External stimuli response > light > UV-A/blue light > phototropin-mediated photoperception
